CDP-diacylglycerol biosynthesis in Criibacterium bergeronii

Class: Phospholipid metabolism. Proteins placed by automatic annotation (unreviewed entries).

Sub-pathway: CDP-diacylglycerol from sn-glycerol 3-phosphate
Step 3 of 3: phosphatidate cytidylyltransferase (EC 2.7.7.41). Genes: BBG48_003430 (A0A371IMB9)
  a 1,2-diacyl-sn-glycero-3-phosphate + CTP + H(+) = a CDP-1,2-diacyl-sn-glycerol + diphosphate [RHEA:16229]
